Pathway: O-Antigen nucleotide sugar biosynthesis - Debaryomyces hansenii
KEGG pathway dha00541
Organism: Debaryomyces hansenii (Eukaryotes > Fungi > Ascomycetes > Pichiomycetes)
The steps and any description are KEGG's general ones. This genome's genes are matched to them by orthology.
Class: Metabolism > Glycan biosynthesis and metabolism

[Reactions]
  dTDP-glucose => dTDP-4-oxo-6-deoxy-D-glucose. dTDP-glucose <=> dTDP-4-oxo-6-deoxy-D-glucose + H2O (R06513, EC 4.2.1.46). Catalysed by dTDP-glucose 4,6-dehydratase: DEHA2C02398g.
  D-Mannose 1-phosphate <=> GDP-mannose. GTP + D-Mannose 1-phosphate <=> Diphosphate + GDP-mannose (R00885, EC 2.7.7.13). Catalysed by mannose-1-phosphate guanylyltransferase: DEHA2E15862g, DEHA2F01056g.
  Ferricytochrome b5 => Ferrocytochrome b5. NADH + 2 Ferricytochrome b5 <=> NAD+ + 2 Ferrocytochrome b5 + H+ (R00100, EC 1.6.2.2). Catalysed by cytochrome-b5 reductase: DEHA2A03014g, DEHA2C07238g, DEHA2E08228g.
  D-Glucose 1-phosphate <=> UDP-glucose. UTP + D-Glucose 1-phosphate <=> Diphosphate + UDP-glucose (R00289, EC 2.7.7.9). Catalysed by UTP--glucose-1-phosphate uridylyltransferase: DEHA2G22990g.
  N-Acetyl-alpha-D-glucosamine 1-phosphate => UDP-N-acetyl-alpha-D-glucosamine. UTP + N-Acetyl-alpha-D-glucosamine 1-phosphate <=> Diphosphate + UDP-N-acetyl-alpha-D-glucosamine (R00416, EC 2.7.7.23). Catalysed by UDP-N-acetylglucosamine/UDP-N-acetylgalactosamine diphosphorylase: DEHA2G24354g.
